Clusters of the STRING functional association network
Organism: Cynara cardunculus var. scolymus

Mixed, incl. RING-H2 finger protein ATL10/ATL75-79-like, and E3 ubiquitin-protein ligase MBR1/2-like: Ccrd_004658, Ccrd_023315, Ccrd_003806, Ccrd_018464, Ccrd_015832
Mixed, incl. E3 ubiquitin-protein ligase RING1-like, and RING-H2 finger protein ATL1/ATL16-like: Ccrd_025760, Ccrd_007189, Ccrd_002544, Ccrd_023255, Ccrd_019524, Ccrd_018579, Ccrd_016329, Ccrd_010684, Ccrd_008878, Ccrd_025876, Ccrd_003938
RING-H2 finger protein ATL1/ATL16-like, and E3 ubiquitin-protein ligase MBR1/2-like: Ccrd_025760, Ccrd_002544, Ccrd_023255, Ccrd_018579, Ccrd_016329
Mixed, incl. siRNA binding, and Positive regulation of mRNA processing: Ccrd_022222, Ccrd_013364, Ccrd_011713, Ccrd_006963, Ccrd_003254
RING-H2 finger protein ATL10/ATL75-79-like, and E3 ubiquitin-protein ligase MBR1/2-like: Ccrd_003210, Ccrd_000681, Ccrd_019906, Ccrd_019154, Ccrd_005804, Ccrd_010054
Mixed, incl. E3 ubiquitin-protein ligase BIG BROTHER, and RING-H2 finger protein ATL1/ATL16-like: Ccrd_024242, Ccrd_022958, Ccrd_013032, Ccrd_007258, Ccrd_021533
Mixed, incl. RING-H2 finger protein ATL10/ATL75-79-like, and Protein autoubiquitination: Ccrd_005524, Ccrd_000627, Ccrd_005067, Ccrd_001193, Ccrd_018451
Mixed, incl. Domain of unknown function DUF1117, and RING-H2 finger protein ATL10/ATL75-79-like: Ccrd_005853, Ccrd_005855, Ccrd_000957, Ccrd_022860, Ccrd_022863, Ccrd_018082, Ccrd_017249, Ccrd_016760, Ccrd_014581, Ccrd_014165, Ccrd_011208, Ccrd_020597, Ccrd_020331, Ccrd_015180, Ccrd_014818, Ccrd_009827, Ccrd_009643, Ccrd_011769
Mixed, incl. Domain of unknown function DUF1117, and RING-H2 finger protein ATL10/ATL75-79-like: Ccrd_005853, Ccrd_005855, Ccrd_018082, Ccrd_016760, Ccrd_014581, Ccrd_020331, Ccrd_015180, Ccrd_014818, Ccrd_009827, Ccrd_009643, Ccrd_011769
Domain of unknown function DUF1117, and RING-H2 finger protein ATL10/ATL75-79-like: Ccrd_016760, Ccrd_014581, Ccrd_020331, Ccrd_009827, Ccrd_009643, Ccrd_011769
Mixed, incl. NADPH binding, and Zinc-ribbon: Ccrd_000957, Ccrd_022860, Ccrd_022863, Ccrd_017249, Ccrd_014165
Mixed, incl. RING-H2 finger protein ATL1/ATL16-like, and Negative regulation of gibberellic acid mediated signaling pathway: Ccrd_026452, Ccrd_008061, Ccrd_006242, Ccrd_005766, Ccrd_004523, Ccrd_003847, Ccrd_000764, Ccrd_000708, Ccrd_020490, Ccrd_019848, Ccrd_018949, Ccrd_016039, Ccrd_014861, Ccrd_013945, Ccrd_011130, Ccrd_010668, Ccrd_009412, Ccrd_009199, Ccrd_022273, Ccrd_021891, Ccrd_021822, Ccrd_016524, Ccrd_021195, Ccrd_017542
Mixed, incl. RING-H2 finger protein ATL1/ATL16-like, and Bromodomain, conserved site: Ccrd_008061, Ccrd_003847, Ccrd_000764, Ccrd_000708, Ccrd_020490, Ccrd_019848, Ccrd_018949, Ccrd_016039, Ccrd_014861, Ccrd_013945, Ccrd_011130, Ccrd_009412, Ccrd_009199, Ccrd_022273, Ccrd_021891, Ccrd_021822, Ccrd_021195, Ccrd_017542
Mixed, incl. NET domain, and RING-H2 finger protein ATL1/ATL16-like: Ccrd_008061, Ccrd_003847, Ccrd_000708, Ccrd_020490, Ccrd_019848, Ccrd_018949, Ccrd_014861, Ccrd_011130, Ccrd_009412, Ccrd_009199, Ccrd_022273, Ccrd_021822, Ccrd_021195
Mixed, incl. Negative regulation of gibberellic acid mediated signaling pathway, and Bromodomain, conserved site: Ccrd_003847, Ccrd_020490, Ccrd_019848, Ccrd_014861, Ccrd_009412
RING-H2 finger protein ATL1/ATL16-like, and E3 ubiquitin-protein ligase MBR1/2-like: Ccrd_008061, Ccrd_011130, Ccrd_009199, Ccrd_022273, Ccrd_021822
Mixed, incl. Bromodomain, conserved site, and Domain of unknown function (DUF3490): Ccrd_000764, Ccrd_016039, Ccrd_013945, Ccrd_021891, Ccrd_017542
Negative regulation of gibberellic acid mediated signaling pathway, and AT-rich interactive domain-containing protein 3: Ccrd_026452, Ccrd_005766, Ccrd_004523, Ccrd_010668, Ccrd_016524
Mixed, incl. E3 ubiquitin-protein ligase RING1-like, and Disordered region downstream of MFMR: Ccrd_006364, Ccrd_005684, Ccrd_004227, Ccrd_002764, Ccrd_001581, Ccrd_000376, Ccrd_000378, Ccrd_017353, Ccrd_016747, Ccrd_013065, Ccrd_026041, Ccrd_000682
Mixed, incl. Disordered region downstream of MFMR, and The RING-variant domain is a C4HC3 zinc-finger like motif found in a number of cellular and viral proteins. Some of these proteins have been shown both in vivo and in vitro to have ubiquitin E3 ligase activity.: Ccrd_006364, Ccrd_004227, Ccrd_002764, Ccrd_017353, Ccrd_013065, Ccrd_026041
Mixed, incl. RING-H2 finger protein ATL1/ATL16-like, and Zinc finger, RING-H2-type: Ccrd_008305, Ccrd_006237, Ccrd_003209, Ccrd_014196, Ccrd_000683
Ubiquitin protein ligase binding, and Isopenicillin N synthase-like, Fe(2+) 2OG dioxygenase domain: Ccrd_002349, Ccrd_000096, Ccrd_016131, Ccrd_010601, Ccrd_001844
Mixed, incl. Protein storage vacuole membrane, and SRC2/BAP, C2 domain: Ccrd_008132, Ccrd_007030, Ccrd_006388, Ccrd_003776, Ccrd_002824
RING-H2 finger protein ATL1/ATL16-like, and Zinc finger, RING-type: Ccrd_004618, Ccrd_020495, Ccrd_009482, Ccrd_003631, Ccrd_018208, Ccrd_013884, Ccrd_013030
Mixed, incl. Probable E3 ubiquitin-protein ligase XERICO-like, and Positive regulation of abscisic acid-activated signaling pathway: Ccrd_023911, Ccrd_007517, Ccrd_007228, Ccrd_006867, Ccrd_004768, Ccrd_003799, Ccrd_023693, Ccrd_022582, Ccrd_021356, Ccrd_020416, Ccrd_019616, Ccrd_018034, Ccrd_014064, Ccrd_014066, Ccrd_011907, Ccrd_011656, Ccrd_008628, Ccrd_006952, Ccrd_003104, Ccrd_010996, Ccrd_010104, Ccrd_007880, Ccrd_005357, Ccrd_000192, Ccrd_019439, Ccrd_016278, Ccrd_011771
Mixed, incl. Probable E3 ubiquitin-protein ligase XERICO-like, and Positive regulation of abscisic acid-activated signaling pathway: Ccrd_023911, Ccrd_007517, Ccrd_007228, Ccrd_006867, Ccrd_004768, Ccrd_003799, Ccrd_019616, Ccrd_014064, Ccrd_014066, Ccrd_011907, Ccrd_011656, Ccrd_008628, Ccrd_003104, Ccrd_010996, Ccrd_010104, Ccrd_007880, Ccrd_005357, Ccrd_000192, Ccrd_019439, Ccrd_016278, Ccrd_011771
Mixed, incl. Probable E3 ubiquitin-protein ligase XERICO-like, and Positive regulation of reactive oxygen species metabolic process: Ccrd_006867, Ccrd_004768, Ccrd_003799, Ccrd_019616, Ccrd_011656, Ccrd_008628, Ccrd_010996, Ccrd_010104, Ccrd_007880, Ccrd_016278, Ccrd_011771
Mixed, incl. Positive regulation of reactive oxygen species metabolic process, and AKT phosphorylates targets in the cytosol: Ccrd_006867, Ccrd_010104, Ccrd_007880, Ccrd_016278, Ccrd_011771
Mixed, incl. Late embryogenesis abundant protein 1/2/D7, and Multicellular organismal movement: Ccrd_023911, Ccrd_007517, Ccrd_007228, Ccrd_014064, Ccrd_014066, Ccrd_011907, Ccrd_003104, Ccrd_005357, Ccrd_000192, Ccrd_019439
Mixed, incl. Late embryogenesis abundant protein 1/2/D7, and Abscisic acid binding: Ccrd_023911, Ccrd_007228, Ccrd_003104, Ccrd_005357, Ccrd_000192
Mixed, incl. WAX2 C-terminal domain, and Two pore domain potassium channel: Ccrd_023693, Ccrd_022582, Ccrd_021356, Ccrd_020416, Ccrd_018034, Ccrd_006952
Mixed, incl. Zinc-binding domain present in Lin-11, Isl-1, Mec-3., and TBC/RABGAPs: Ccrd_024706, Ccrd_008895, Ccrd_008896, Ccrd_008461, Ccrd_007000, Ccrd_006844, Ccrd_002644, Ccrd_002508, Ccrd_000161, Ccrd_023558, Ccrd_022868, Ccrd_017486, Ccrd_017006, Ccrd_016792, Ccrd_013493, Ccrd_013494, Ccrd_013370, Ccrd_011393, Ccrd_023919, Ccrd_026878, Ccrd_008894, Ccrd_000535, Ccrd_020166, Ccrd_016707, Ccrd_012571, Ccrd_011762, Ccrd_009761, Ccrd_021419, Ccrd_011378
Mixed, incl. Zinc-binding domain present in Lin-11, Isl-1, Mec-3., and Acyclic terpene utilisation: Ccrd_024706, Ccrd_008895, Ccrd_008896, Ccrd_008461, Ccrd_006844, Ccrd_002508, Ccrd_000161, Ccrd_023558, Ccrd_022868, Ccrd_017486, Ccrd_017006, Ccrd_016792, Ccrd_013493, Ccrd_013494, Ccrd_023919, Ccrd_008894, Ccrd_000535, Ccrd_016707, Ccrd_012571, Ccrd_011762, Ccrd_009761, Ccrd_011378
Mixed, incl. Zinc-binding domain present in Lin-11, Isl-1, Mec-3., and Acyclic terpene utilisation: Ccrd_024706, Ccrd_008895, Ccrd_008896, Ccrd_006844, Ccrd_023558, Ccrd_022868, Ccrd_017006, Ccrd_016792, Ccrd_013493, Ccrd_013494, Ccrd_023919, Ccrd_008894, Ccrd_000535, Ccrd_016707, Ccrd_011762, Ccrd_011378
Acyclic terpene utilisation, and Zinc-binding domain present in Lin-11, Isl-1, Mec-3.: Ccrd_008895, Ccrd_016792, Ccrd_023919, Ccrd_008894, Ccrd_011762
Mixed, incl. Hydrogen peroxide biosynthetic process, and RMND1/Sif2-Sif3/Mrx10, DUF155: Ccrd_013493, Ccrd_013494, Ccrd_000535, Ccrd_016707, Ccrd_011378
Mixed, incl. Suppressor of white apricot, and Villin headpiece: Ccrd_008461, Ccrd_002508, Ccrd_000161, Ccrd_017486, Ccrd_012571, Ccrd_009761
TBC/RABGAPs: Ccrd_007000, Ccrd_002644, Ccrd_013370, Ccrd_011393, Ccrd_026878, Ccrd_020166, Ccrd_021419
Mixed, incl. PIP2/PIPL1, and Endosome: Ccrd_024707, Ccrd_008272, Ccrd_005476, Ccrd_005477, Ccrd_004421, Ccrd_001494, Ccrd_022000, Ccrd_021335, Ccrd_021285, Ccrd_020327, Ccrd_017832, Ccrd_017833, Ccrd_017594, Ccrd_015311, Ccrd_014956, Ccrd_013356, Ccrd_012831, Ccrd_011539, Ccrd_010549, Ccrd_009782, Ccrd_009048, Ccrd_026520, Ccrd_008328, Ccrd_008847, Ccrd_023475, Ccrd_020505, Ccrd_017539, Ccrd_014955, Ccrd_011598, Ccrd_005647, Ccrd_014954
Mixed, incl. Endosome, and Coiled-coil domain-containing protein 90-like: Ccrd_008272, Ccrd_004421, Ccrd_022000, Ccrd_021335, Ccrd_021285, Ccrd_017832, Ccrd_017833, Ccrd_017594, Ccrd_013356, Ccrd_012831, Ccrd_011539, Ccrd_010549, Ccrd_009048, Ccrd_026520, Ccrd_008328, Ccrd_020505, Ccrd_017539, Ccrd_011598, Ccrd_005647
